Organism: Gemella haemolysans ATCC 10379. Proteins placed by automatic annotation (unreviewed entries).

Member: purine-nucleoside phosphorylase (EC 2.4.2.1). Genes: punA (GEMHA0001_1054, C5NWB5)
  a purine 2'-deoxy-D-ribonucleoside + phosphate = a purine nucleobase + 2-deoxy-alpha-D-ribose 1-phosphate [RHEA:36431]

Pathway: purine nucleoside salvage (purine metabolism) in Gemella haemolysans ATCC 10379.
